Clusters of the STRING functional association network
Organism: Arabidopsis thaliana
Each line gives the genes, then the name.

AT3G23470, AT3G44665, AT2G02765, F1N18.12, F14G24.2, F14A1.10, F6N15.12, ACP1, ACP2, ACP3, Q058J1_ARATH, T8L23.7, Q8VYK1_ARATH, AEE22, MTACP2-2, F5M15.15, AEE10, F14O23.12, AEE21, F1P2.140, LPPB, F9L1.44, F3P11.15 -> Mixed, incl. Phosphopantetheine, and Glucuronidation
AT2G02765, F1N18.12, F14A1.10, F6N15.12, ACP2, ACP3, T8L23.7, Q8VYK1_ARATH, AEE22, MTACP2-2, F5M15.15, AEE10, F14O23.12, AEE21, F1P2.140 -> Mixed, incl. Phosphopantetheine, and 4-phosphopantetheinyl transferase domain
AT2G02765, F14A1.10, F6N15.12, ACP2, ACP3, T8L23.7, Q8VYK1_ARATH, MTACP2-2, F14O23.12, AEE21 -> Mixed, incl. Phosphopantetheine binding, and 4-phosphopantetheinyl transferase domain
F14A1.10, ACP2, ACP3, T8L23.7, MTACP2-2 -> Phosphopantetheine binding, and Acyl binding
F1N13.80, F4K658_ARATH, MFH8.1, F21E1.2, F25E4.30 -> Mixed, incl. Metabolism of fat-soluble vitamins, and Enoyl-(Acyl carrier protein) reductase
SDR5, CTF2B, F18B3.90-2, SDR3b, SDR1, SDR2b -> Mixed, incl. Carbonyl reductase [NADPH] 1-like, and Lycopene cyclase protein
F12K21.9, F28J9.2, F14M4.2, F14P1.35, T22H22.15, Q494P3_ARATH, ISI1, T21P5.25, M7J2.20, Q943Z4_ARATH, F23M19.12, F15E12.2, F18K10.25, T10K17.200 -> Mixed, incl. Gfo/Idh/MocA-like oxidoreductase, N-terminal, and Enoyl-(Acyl carrier protein) reductase
F12K21.9, F14P1.35, Q943Z4_ARATH, F23M19.12, F15E12.2, T10K17.200 -> Mixed, incl. Gfo/Idh/MocA-like oxidoreductase, N-terminal, and Enoyl-(Acyl carrier protein) reductase
F14M4.2, T22H22.15, Q494P3_ARATH, ISI1, T21P5.25 -> Mixed, incl. Dak1 domain, and Enoyl-(Acyl carrier protein) reductase
ACP5, OL3, SCPL17, HSD6, T20O10_140, F2N1.17, F14O23.4 -> Mixed, incl. Polyketide synthase, phosphopantetheine-binding domain, and Enoyl-(Acyl carrier protein) reductase
AT1G47845, SUS5, PMM, F24G24.60, PGIC, SUS1, APL2, HXK2, CWINV2, HXK1, CWINV1, ATHXK4, CWINV3, AMY2, CWINV4, PFP-BETA1, CWINV6, F28G11.11, PFP-ALPHA2, SDH, PFK4, MIO24.3, MSJ1.22, HXK3, PMI2-2, T21E18.8, T21E18.7, T22P22.110, T16L24.30, PMI1-2, FKFBP, T28P16.12, HKL3 -> Mixed, incl. Hexokinase activity, and Glycosyl hydrolases family 32
AT1G47845, SUS5, F24G24.60, SUS1, APL2, HXK2, CWINV2, HXK1, CWINV1, CWINV3, AMY2, CWINV4, CWINV6, SDH, MIO24.3, T21E18.8, T21E18.7, T22P22.110, T16L24.30, T28P16.12, HKL3 -> Hexokinase activity, and Glycosyl hydrolases family 32
SUS5, F24G24.60, HXK2, CWINV2, HXK1, CWINV3, AMY2, CWINV4, SDH, MIO24.3, T21E18.8, T22P22.110, T16L24.30, HKL3 -> Hexokinase activity, and Glycosyl hydrolases family 32
SUS5, F24G24.60, HXK1, CWINV3, AMY2, T22P22.110 -> Mixed, incl. Alpha amylase, and Fructan beta-fructosidase activity
HXK2, CWINV2, SDH, T21E18.8, T16L24.30 -> Fructokinase activity, and Fructose biosynthesis
AT1G47845, SUS1, APL2, CWINV1, T21E18.7 -> Mixed, incl. Response to sorbitol, and Glucokinase activity
PMM, PGIC, ATHXK4, F28G11.11, PFP-ALPHA2, PFK4, MSJ1.22, HXK3, PMI2-2, PMI1-2, FKFBP -> Mixed, incl. GDP-mannose biosynthetic process, and Hexokinase
PGIC, F28G11.11, PFK4, HXK3, PMI2-2 -> Mixed, incl. Phosphoglucose isomerase, and Mannose-6-phosphate isomerase
AT5G65685, SBE3, APS2, SS3, ISA1, SBE2.1, PGM3, APS1, ADG2, APL3, UGP1, SUS2, SS4, PU1, ISA2, DPE2, AMY1, AMY3, SS1, SUS6, PHS1-3, DPE1, SUS4, SBE2.2, ISA3, SUS3, SSL8, UGP2, SS2, GBSS1, PHS2, PGM2, APL4 -> Glycogen metabolic process, and Starch biosynthesis
SBE3, SS3, ISA1, SBE2.1, PGM3, APS1, ADG2, APL3, UGP1, SUS2, SS4, ISA2, DPE2, AMY1, AMY3, SUS6, PHS1-3, DPE1, SUS4, SBE2.2, ISA3, SUS3, UGP2, GBSS1, PHS2, PGM2, APL4 -> Glycogen metabolic process, and Sucrose metabolism
SBE3, SS3, ISA1, SBE2.1, APS1, SS4, ISA2, DPE2, AMY1, AMY3, PHS1-3, DPE1, SBE2.2, ISA3, SUS3, GBSS1, PHS2 -> Alpha amylase, catalytic domain, and Bacterial/plant glycogen synthase
SBE3, ISA1, ISA2, DPE2, AMY1, AMY3, PHS1-3, DPE1, ISA3, PHS2 -> Alpha amylase, catalytic domain, and Maltose catabolic process
SBE3, DPE2, AMY3, PHS1-3, ISA3 -> Alpha amylase, catalytic domain, and Maltose catabolic process
ISA1, ISA2, AMY1, DPE1, PHS2 -> Isoamylase activity, and Alpha amylase
PGM3, ADG2, APL3, UGP1, SUS2, SUS4, UGP2, PGM2 -> Sucrose metabolism, and Glucose-1-phosphate adenylyltransferase
SPS4, SUC6, SPS1-2, SPP1, SPP2 -> Sucrose phosphatase-like domain
TPPC, TPS5, TPPA, TPS10, TPS8, TPPJ, TPPD, TPPH, TPS6, TPPB, TPS2, TPS9, TPS3, TPPF, TRE1, TPPG, TPS1, TPS4, TPS12 -> Trehalose-phosphatase
TPS5, TPPA, TPS10, TPS8, TPPJ, TPPH, TPS6, TPPB, TPS2, TRE1, TPPG, TPS1, TPS4 -> Trehalose-phosphatase
TPS5, TPPA, TPS8, TPS6, TRE1, TPPG, TPS1 -> Trehalose metabolic process
F4JCI4_ARATH, GOLS10, BFRUCT4, UGE1, BFRUCT3, GOLS7, RFS1, UGE3, AGAL2, RFS6, AGAL3, RFS2, UGE4, GOLS5, MRG7.16, RFS5, AGAL1, GOLS2, CWINV5, GAL1, UGE5, RFS4 -> Galactose metabolism
BFRUCT4, BFRUCT3, RFS1, AGAL2, RFS6, AGAL3, RFS2, RFS5, AGAL1, GOLS2, CWINV5, RFS4 -> Glycosyl hydrolases 36, and Glycoside hydrolase family 27/36, conserved site
BFRUCT3, AGAL2, RFS6, AGAL3, RFS2, CWINV5, RFS4 -> Glycosyl hydrolases 36, and Glycoside hydrolase family 27/36, conserved site
GOLS10, UGE1, UGE3, MRG7.16, GAL1 -> Galactose metabolism
AT5G17522, K10A8.10, F28I8.31, GAE4, CYT1, GER1, MEE25, GLCNAC1PUT2, GAE3, F17H15.14, DRT101, MUR1, F26G16.16, UXS4, UXS1, PEPKR2, GLCNAC1PUT1, F14D16.16, F9E10.24, DUR, UXS3, BXL4, UGD4, UGD1, UGD3, GNA1, RHM3, UGD2, GFAT, GAE6, GER2, FKGP, GAE2, RHM2, NRS/ER, UXS2, GAE1, T22E16.250, T4P13.31, AXS2, UXS5, GMD1, CSLD5, F25A4.17, GAE5, RHM1, NUDT14, UGE2, AXS1, UXS6 -> Nucleotide-sugar biosynthetic process, and UDP-glucuronate 4-epimerase activity
F28I8.31, GAE4, CYT1, GER1, MEE25, GAE3, MUR1, UXS4, UXS1, F9E10.24, DUR, UXS3, BXL4, UGD4, UGD1, UGD3, RHM3, UGD2, GAE6, GER2, FKGP, GAE2, RHM2, NRS/ER, UXS2, GAE1, T22E16.250, T4P13.31, AXS2, UXS5, GMD1, CSLD5, GAE5, RHM1, NUDT14, UGE2, AXS1, UXS6 -> Nucleotide-sugar biosynthetic process, and UDP-glucuronate 4-epimerase activity
F28I8.31, GAE4, CYT1, GER1, GAE3, MUR1, UXS1, F9E10.24, UXS3, UGD4, UGD1, UGD3, RHM3, UGD2, GAE6, GER2, FKGP, GAE2, RHM2, NRS/ER, UXS2, GAE1, T22E16.250, T4P13.31, AXS2, UXS5, GMD1, GAE5, RHM1, NUDT14, UGE2, AXS1, UXS6 -> Nucleotide-sugar biosynthetic process, and UDP-glucuronate 4-epimerase activity
GAE4, GAE3, UXS1, UXS3, UGD4, UGD1, UGD3, RHM3, UGD2, GAE6, RHM2, UXS2, GAE1, T4P13.31, AXS2, UXS5, GAE5, RHM1, UGE2, AXS1, UXS6 -> Mixed, incl. UDP-glucuronate decarboxylase activity, and UDP binding domain
GAE4, UGD4, UGD1, UGD3, RHM3, UGD2, GAE6, RHM2, UXS2, T4P13.31, AXS2, UXS5, RHM1, UGE2, AXS1 -> UDP binding domain, and dTDP-glucose 4,6-dehydratase activity
GAE4, UGD4, UGD3, GAE6, UXS2, AXS2, UXS5, AXS1 -> Mixed, incl. Bifunctional polymyxin resistance protein ArnA-like, extended (e) SDRs, and Aminoglycan biosynthetic process
UGD1, RHM3, T4P13.31, RHM1, UGE2 -> dTDP-glucose 4,6-dehydratase, and UDP binding domain
